Organism: Salmonella bongori serovar 66:z41:- str. SA19983605. Proteins placed by automatic annotation (unreviewed entries).

Sub-pathway: L-histidine from 5-phospho-alpha-D-ribose 1-diphosphate
Step 1 of 9: ATP phosphoribosyltransferase (EC 2.4.2.17). Genes: hisG (LFZ56_08225, A0A248K860)
  1-(5-phospho-beta-D-ribosyl)-ATP + diphosphate = 5-phospho-alpha-D-ribose 1-diphosphate + ATP [RHEA:18473]
Step 3 of 9: phosphoribosyl-AMP cyclohydrolase (EC 3.5.4.19); phosphoribosyl-ATP diphosphatase (EC 3.6.1.31). Genes: hisI (LFZ56_08190, A0A248K826)
  1-(5-phospho-beta-D-ribosyl)-5'-AMP + H2O = 1-(5-phospho-beta-D-ribosyl)-5-[(5-phospho-beta-D-ribosylamino)methylideneamino]imidazole-4-carboxamide [RHEA:20049]
  1-(5-phospho-beta-D-ribosyl)-ATP + H2O = 1-(5-phospho-beta-D-ribosyl)-5'-AMP + diphosphate + H(+) [RHEA:22828]
Step 4 of 9: 1-(5-phosphoribosyl)-5-[(5-phosphoribosylamino)methylideneamino]imidazole-4-carboxamide isomerase (EC 5.3.1.16). Genes: hisA (LFZ56_08200, A0A248K895)
  1-(5-phospho-beta-D-ribosyl)-5-[(5-phospho-beta-D-ribosylamino)methylideneamino]imidazole-4-carboxamide = 5-[(5-phospho-1-deoxy-D-ribulos-1-ylimino)methylamino]-1-(5-phospho-beta-D-ribosyl)imidazole-4-carboxamide [RHEA:15469]
Step 5 of 9: imidazole glycerol-phosphate synthase (EC 4.3.2.10). Genes: hisF (LFZ56_08195, A0A248K7U3)
  5-[(5-phospho-1-deoxy-D-ribulos-1-ylimino)methylamino]-1-(5-phospho-beta-D-ribosyl)imidazole-4-carboxamide + L-glutamine = D-erythro-1-(imidazol-4-yl)glycerol 3-phosphate + 5-amino-1-(5-phospho-beta-D-ribosyl)imidazole-4-carboxamide + L-glutamate + H(+) [RHEA:24793]
Step 5 of 9: imidazole glycerol-phosphate synthase (EC 4.3.2.10); glutaminase (EC 3.5.1.2). Genes: hisH (LFZ56_08205, A0A248K7Q4)
  5-[(5-phospho-1-deoxy-D-ribulos-1-ylimino)methylamino]-1-(5-phospho-beta-D-ribosyl)imidazole-4-carboxamide + L-glutamine = D-erythro-1-(imidazol-4-yl)glycerol 3-phosphate + 5-amino-1-(5-phospho-beta-D-ribosyl)imidazole-4-carboxamide + L-glutamate + H(+) [RHEA:24793]
  L-glutamine + H2O = L-glutamate + NH4(+) [RHEA:15889]
Step 6 of 9: imidazoleglycerol-phosphate dehydratase (EC 4.2.1.19); histidinol-phosphatase (EC 3.1.3.15). Genes: hisB (LFZ56_08210, A0A248K7K6)
  D-erythro-1-(imidazol-4-yl)glycerol 3-phosphate = 3-(imidazol-4-yl)-2-oxopropyl phosphate + H2O [RHEA:11040]
  L-histidinol phosphate + H2O = L-histidinol + phosphate [RHEA:14465]
Step 7 of 9: histidinol-phosphate transaminase (EC 2.6.1.9). Genes: hisC (LFZ56_08215, A0A248K908)
  L-histidinol phosphate + 2-oxoglutarate = 3-(imidazol-4-yl)-2-oxopropyl phosphate + L-glutamate [RHEA:23744]
Step 9 of 9: histidinol dehydrogenase (EC 1.1.1.23). Genes: hisD (LFZ56_08220, A0A248K7I6)
  L-histidinol + 2 NAD(+) + H2O = L-histidine + 2 NADH + 3 H(+) [RHEA:20641]

Pathway: L-histidine biosynthesis (amino-acid biosynthesis) in Salmonella bongori serovar 66:z41:- str. SA19983605.
